ecModel_batch_improved (Yeast-Species-GEMs, ec_Kluyveromyces_marxianus_GEM): Biosynthesis of unsaturated fatty acids
Organism: Kluyveromyces marxianus
90 reactions and 10 genes.

reaction | equation | compartment | EC | gene rule | PMID
r_0100: acetyl-CoA C-acyltransferase (palmitoyl-CoA) | 3-oxooctadecanoyl-CoA + CoA => acetyl-CoA + palmitoyl-CoA | peroxisome | 2.3.1.16 | W0T6J0_KLUMD | -
r_0123: acyl-CoA oxidase (hexadecanoyl-CoA) | oxygen + palmitoyl-CoA => hexadec-2-enoyl-CoA + hydrogen peroxide | peroxisome | 1.3.3.6 | W0T7C7_KLUMD | -
r_0847: peroxisomal acyl-CoA thioesterase | H2O + palmitoyl-CoA => CoA + H+ + palmitate | peroxisome | 3.1.2.2 | W0TCM8_KLUMD | -
r_0101: acetyl-CoA C-acyltransferase (tetracosanoyl-CoA) | 3-oxohexacosanoyl-CoA + CoA => acetyl-CoA + tetracosanoyl-CoA | peroxisome | 2.3.1.16 | W0T6J0_KLUMD | -
r_2241: acyl-CoA oxidase (tetracosanoyl-CoA) | oxygen + tetracosanoyl-CoA => hydrogen peroxide + trans-tetracos-2-enoyl-CoA | peroxisome | 1.3.3.6 | W0T7C7_KLUMD | -
r_0102: acetyl-CoA C-acyltransferase (myristoyl-CoA) | 3-oxopalmitoyl-CoA + CoA => acetyl-CoA + myristoyl-CoA | peroxisome | 2.3.1.16 | W0T6J0_KLUMD | -
r_0125: acyl-CoA oxidase (tetradecanoyl-CoA) | myristoyl-CoA + oxygen => hydrogen peroxide + trans-tetradec-2-enoyl-CoA | peroxisome | 1.3.3.6 | W0T7C7_KLUMD | -
r_0848: peroxisomal acyl-CoA thioesterase | H2O + myristoyl-CoA => CoA + H+ + myristate | peroxisome | 3.1.2.2 | W0TCM8_KLUMD | -
r_0105: acetyl-CoA C-acyltransferase (lauroyl-CoA) | 3-oxotetradecanoyl-CoA + CoA => acetyl-CoA + lauroyl-CoA | peroxisome | 2.3.1.16 | W0T6J0_KLUMD | -
r_0121: acyl-CoA oxidase (dodecanoyl-CoA) | lauroyl-CoA + oxygen => hydrogen peroxide + trans-dodec-2-enoyl-CoA | peroxisome | 1.3.3.6 | W0T7C7_KLUMD | -
r_0845: peroxisomal acyl-CoA thioesterase | H2O + lauroyl-CoA => CoA + H+ + laurate | peroxisome | 3.1.2.2 | W0TCM8_KLUMD | -
r_0106: acetyl-CoA C-acyltransferase (octanoyl-CoA) | 3-oxodecanoyl-CoA + CoA => acetyl-CoA + octanoyl-CoA | peroxisome | 2.3.1.16 | W0T6J0_KLUMD | -
r_0850: peroxisomal acyl-CoA thioesterase | H2O + octanoyl-CoA => CoA + H+ + octanoate | peroxisome | 3.1.2.2 | W0TCM8_KLUMD | -
r_2238: acyl-CoA oxidase (octanoyl-CoA) | octanoyl-CoA + oxygen => hydrogen peroxide + trans-oct-2-enoyl-CoA | peroxisome | 1.3.3.6 | W0T7C7_KLUMD | -
r_0107: acetyl-CoA C-acyltransferase (decanoyl-CoA) | 3-oxolauroyl-CoA + CoA => acetyl-CoA + decanoyl-CoA | peroxisome | 2.3.1.16 | W0T6J0_KLUMD | -
r_0120: acyl-CoA oxidase (decanoyl-CoA) | decanoyl-CoA + oxygen => hydrogen peroxide + trans-dec-2-enoyl-CoA | peroxisome | 1.3.3.6 | W0T7C7_KLUMD | -
r_0844: peroxisomal acyl-CoA thioesterase | decanoyl-CoA + H2O => CoA + decanoate + H+ | peroxisome | 3.1.2.2 | W0TCM8_KLUMD | -
r_0122: acyl-CoA oxidase (hexacosanoyl-CoA) | hexacosanoyl-CoA + oxygen => hydrogen peroxide + trans-hexacos-2-enoyl-CoA | peroxisome | 1.3.3.6 | W0T7C7_KLUMD | -
r_2145: 3-oxoacyl-ACP reductase (3-hydroxybutanoyl-ACP) | H+ + NADPH + acetoacetyl-ACP => NADP(+) + 3-hydroxybutanoyl-ACP | mitochondrion | 1.1.1.100 | Kluyveromyces_marxianus@Seq_1186 | -
r_2146: 3-oxoacyl-ACP reductase (3-hydroxyhexanoyl-ACP) | H+ + NADPH + 3-oxo-hexanoyl-ACP => NADP(+) + 3-hydroxyhexanoyl-ACP | mitochondrion | 1.1.1.100 | Kluyveromyces_marxianus@Seq_1186 | -
r_2147: 3-oxoacyl-ACP reductase (3-hydroxyoctanoyl-ACP) | H+ + NADPH + 3-oxo-octanoyl-ACP => NADP(+) + 3-hydroxyoctanoyl-ACP | mitochondrion | 1.1.1.100 | Kluyveromyces_marxianus@Seq_1186 | -
r_2234: peroxisomal acyl-CoA thioesterase (16:1) | H2O + palmitoleoyl-CoA(4-) => CoA + H+ + palmitoleate | peroxisome | 3.1.2.2 | W0TCM8_KLUMD | -
r_2235: peroxisomal acyl-CoA thioesterase (18:1) | H2O + oleoyl-CoA => CoA + H+ + oleate | peroxisome | 3.1.2.2 | W0TCM8_KLUMD | -
r_2242: acyl-CoA oxidase (palmitoleoyl-CoA) | oxygen + palmitoleoyl-CoA(4-) => hydrogen peroxide + trans-2,cis-9-hexadecadienoyl-CoA | peroxisome | 1.3.3.6 | W0T7C7_KLUMD | -
r_2245: acyl-CoA oxidase (oleoyl-CoA) | oleoyl-CoA + oxygen => hydrogen peroxide + trans-2,cis-9-octadecadienoyl-CoA | peroxisome | 1.3.3.6 | W0T7C7_KLUMD | -
r_2283: acetyl-CoA C-acyltransferase (acetyl-CoA) | CoA + acetoacetyl-CoA => 2 acetyl-CoA | peroxisome | 2.3.1.16 | W0T6J0_KLUMD | -
r_2284: acetyl-CoA C-acyltransferase (butanoyl-CoA) | CoA + 3-oxohexanoyl-CoA => acetyl-CoA + butanoyl-CoA | peroxisome | 2.3.1.16 | W0T6J0_KLUMD | -
r_2232: peroxisomal acyl-CoA thioesterase (4:0) | H2O + butanoyl-CoA => CoA + H+ + butyrate | peroxisome | 3.1.2.2 | W0TCM8_KLUMD | -
r_2236: acyl-CoA oxidase (butanoyl-CoA) | oxygen + butanoyl-CoA => hydrogen peroxide + but-2-enoyl-CoA | peroxisome | 1.3.3.6 | W0T7C7_KLUMD | -
r_2285: acetyl-CoA C-acyltransferase (hexanoyl-CoA) | CoA + 3-oxooctanoyl-CoA => acetyl-CoA + hexanoyl-CoA | peroxisome | 2.3.1.16 | W0T6J0_KLUMD | -
r_2233: peroxisomal acyl-CoA thioesterase (6:0) | H2O + hexanoyl-CoA => CoA + H+ + hexanoate | peroxisome | 3.1.2.2 | W0TCM8_KLUMD | -
r_2237: acyl-CoA oxidase (hexanoyl-CoA) | oxygen + hexanoyl-CoA => hydrogen peroxide + trans-hex-2-enoyl-CoA | peroxisome | 1.3.3.6 | W0T7C7_KLUMD | -
r_2286: acetyl-CoA C-acyltransferase (stearoyl-CoA) | CoA + 3-oxoicosanoyl-CoA => acetyl-CoA + stearoyl-CoA | peroxisome | 2.3.1.16 | W0T6J0_KLUMD | -
r_0124: acyl-CoA oxidase (octadecanoyl-CoA) | oxygen + stearoyl-CoA => hydrogen peroxide + trans-octadec-2-enoyl-CoA | peroxisome | 1.3.3.6 | W0T7C7_KLUMD | -
r_0849: peroxisomal acyl-CoA thioesterase | H2O + stearoyl-CoA => CoA + H+ + stearate | peroxisome | 3.1.2.2 | W0TCM8_KLUMD | -
r_2287: acetyl-CoA C-acyltransferase (icosanoyl-CoA) | CoA + 3-oxodocosanoyl-CoA => acetyl-CoA + icosanoyl-CoA | peroxisome | 2.3.1.16 | W0T6J0_KLUMD | -
r_2239: acyl-CoA oxidase (icosanoyl-CoA) | oxygen + icosanoyl-CoA => hydrogen peroxide + trans-icos-2-enoyl-CoA | peroxisome | 1.3.3.6 | W0T7C7_KLUMD | -
r_2288: acetyl-CoA C-acyltransferase (docosanoyl-CoA) | CoA + 3-oxotetracosanoyl-CoA => acetyl-CoA + docosanoyl-CoA | peroxisome | 2.3.1.16 | W0T6J0_KLUMD | -
r_2240: acyl-CoA oxidase (docosanoyl-CoA) | oxygen + docosanoyl-CoA => hydrogen peroxide + trans-docos-2-enoyl-CoA | peroxisome | 1.3.3.6 | W0T7C7_KLUMD | -
r_2289: acetyl-CoA C-acyltransferase (cis-tetradec-7-enoyl-CoA) | CoA + 3-oxo-cis-hexadec-9-enoyl-CoA => acetyl-CoA + cis-tetradec-7-enoyl-CoA | peroxisome | 2.3.1.16 | W0T6J0_KLUMD | -
r_2243: acyl-CoA oxidase (cis-tetradec-7-enoyl-CoA) | oxygen + cis-tetradec-7-enoyl-CoA => hydrogen peroxide + trans-2,cis-7-tetradecadienoyl-CoA | peroxisome | 1.3.3.6 | W0T7C7_KLUMD | -
r_2290: acetyl-CoA C-acyltransferase (cis-dodec-5-enoyl-CoA) | CoA + 3-oxo-cis-tetradec-7-enoyl-CoA => acetyl-CoA + cis-dodec-5-enoyl-CoA | peroxisome | 2.3.1.16 | W0T6J0_KLUMD | -
r_2244: acyl-CoA oxidase (cis-dodec-5-enoyl-CoA) | oxygen + cis-dodec-5-enoyl-CoA => hydrogen peroxide + trans-2,cis-5-dodecadienoyl-CoA | peroxisome | 1.3.3.6 | W0T7C7_KLUMD | -
r_2291: acetyl-CoA C-acyltransferase (cis-dec-3-enoyl-CoA) | CoA + 3-oxo-cis-dodec-5-enoyl-CoA => acetyl-CoA + cis-dec-3-enoyl-CoA | peroxisome | 2.3.1.16 | W0T6J0_KLUMD | -
r_2292: acetyl-CoA C-acyltransferase (cis-hexadec-7-enoyl-CoA) | CoA + 3-oxo-cis-octadec-9-enoyl-CoA => acetyl-CoA + cis-hexadec-7-enoyl-CoA | peroxisome | 2.3.1.16 | W0T6J0_KLUMD | -
r_2246: acyl-CoA oxidase (cis-hexadec-7-enoyl-CoA) | oxygen + cis-hexadec-7-enoyl-CoA => hydrogen peroxide + trans-2,cis-7-hexadecadienoyl-CoA | peroxisome | 1.3.3.6 | W0T7C7_KLUMD | -
r_2293: acetyl-CoA C-acyltransferase (cis-tetradec-5-enoyl-CoA) | CoA + 3-oxo-cis-hexadec-7-enoyl-CoA => acetyl-CoA + cis-tetradec-5-enoyl-CoA | peroxisome | 2.3.1.16 | W0T6J0_KLUMD | -
r_2247: acyl-CoA oxidase (cis-tetradec-5-enoyl-CoA) | oxygen + cis-tetradec-5-enoyl-CoA => hydrogen peroxide + trans-2,cis-5-tetradecadienoyl-CoA | peroxisome | 1.3.3.6 | W0T7C7_KLUMD | -
r_2294: acetyl-CoA C-acyltransferase (cis-dodec-3-enoyl-CoA) | CoA + 3-oxo-cis-tetradec-5-enoyl-CoA => acetyl-CoA + cis-dodec-3-enoyl-CoA | peroxisome | 2.3.1.16 | W0T6J0_KLUMD | -
r_2161No1: B-ketoacyl-CoA reductase ((S)-3-hydroxytetradecanoyl-CoA) (No1) | H+ [endoplasmic reticulum membrane] + 3-oxotetradecanoyl-CoA [endoplasmic reticulum membrane] + NADPH [endoplasmic reticulum membrane] + 7.5689e-05 prot_W0T7P9 [cytoplasm] => NADP(+) [endoplasmic reticulum membrane] + (S)-3-hydroxytetradecanoyl-CoA [endoplasmic reticulum membrane] | several | - | W0T7P9_KLUMD | -
r_2168No1: B-hydroxyacyl-CoA dehydratase (trans-tetradec-2-enoyl-CoA) (No1) | (S)-3-hydroxytetradecanoyl-CoA [endoplasmic reticulum membrane] + 1.382e-10 prot_W0T8S9 [cytoplasm] => H2O [endoplasmic reticulum membrane] + trans-tetradec-2-enoyl-CoA [endoplasmic reticulum membrane] | several | - | W0T8S9_KLUMD | -
r_2175: trans-2-enoyl-CoA reductase (n-C14:0CoA) | H+ + NADPH + trans-tetradec-2-enoyl-CoA => myristoyl-CoA + NADP(+) | endoplasmic reticulum membrane | 1.3.1.93 | W0T472_KLUMD | -
r_2168_REVNo1: B-hydroxyacyl-CoA dehydratase (trans-tetradec-2-enoyl-CoA) (reversible) (No1) | H2O [endoplasmic reticulum membrane] + trans-tetradec-2-enoyl-CoA [endoplasmic reticulum membrane] + 1.382e-10 prot_W0T8S9 [cytoplasm] => (S)-3-hydroxytetradecanoyl-CoA [endoplasmic reticulum membrane] | several | - | W0T8S9_KLUMD | -
r_2162No1: B-ketoacyl-CoA reductase ((S)-3-hydroxypalmitoyl-CoA) (No1) | H+ [endoplasmic reticulum membrane] + 3-oxopalmitoyl-CoA [endoplasmic reticulum membrane] + NADPH [endoplasmic reticulum membrane] + 7.5689e-05 prot_W0T7P9 [cytoplasm] => NADP(+) [endoplasmic reticulum membrane] + (S)-3-hydroxypalmitoyl-CoA [endoplasmic reticulum membrane] | several | - | W0T7P9_KLUMD | -
r_2169No1: B-hydroxyacyl-CoA dehydratase (trans-hexadec-2-enoyl-CoA) (No1) | (S)-3-hydroxypalmitoyl-CoA [endoplasmic reticulum membrane] + 1.382e-10 prot_W0T8S9 [cytoplasm] => H2O [endoplasmic reticulum membrane] + trans-hexadec-2-enoyl-CoA [endoplasmic reticulum membrane] | several | - | W0T8S9_KLUMD | -
r_2176: trans-2-enoyl-CoA reductase (n-C16:0CoA) | H+ + NADPH + trans-hexadec-2-enoyl-CoA => palmitoyl-CoA + NADP(+) | endoplasmic reticulum membrane | 1.3.1.93 | W0T472_KLUMD | -
r_2156No1: elongase II (3-oxooctadecanoyl-CoA) (No1) | malonyl-CoA [endoplasmic reticulum membrane] + H+ [endoplasmic reticulum membrane] + palmitoyl-CoA [endoplasmic reticulum membrane] + 3.8052e-05 prot_W0T4N5 [cytoplasm] => CO2 [endoplasmic reticulum membrane] + CoA [endoplasmic reticulum membrane] + 3-oxooctadecanoyl-CoA [endoplasmic reticulum membrane] | several | - | W0T4N5_KLUMD | -
r_2163No1: B-ketoacyl-CoA reductase (3-hydroxyoctadecanoyl-CoA) (No1) | H+ [endoplasmic reticulum membrane] + 3-oxooctadecanoyl-CoA [endoplasmic reticulum membrane] + NADPH [endoplasmic reticulum membrane] + 7.5689e-05 prot_W0T7P9 [cytoplasm] => NADP(+) [endoplasmic reticulum membrane] + 3-hydroxyoctadecanoyl-CoA [endoplasmic reticulum membrane] | several | - | W0T7P9_KLUMD | -
r_2170No1: B-hydroxyacyl-CoA dehydratase (trans-octadec-2-enoyl-CoA) (No1) | 3-hydroxyoctadecanoyl-CoA [endoplasmic reticulum membrane] + 1.382e-10 prot_W0T8S9 [cytoplasm] => H2O [endoplasmic reticulum membrane] + trans-octadec-2-enoyl-CoA [endoplasmic reticulum membrane] | several | - | W0T8S9_KLUMD | -
r_2177: trans-2-enoyl-CoA reductase (n-C18:0CoA) | H+ + NADPH + trans-octadec-2-enoyl-CoA => stearoyl-CoA + NADP(+) | endoplasmic reticulum membrane | 1.3.1.93 | W0T472_KLUMD | -
arm_r_2157: elongase II or III (3-oxoicosanoyl-CoA) (arm) | malonyl-CoA + H+ + stearoyl-CoA => pmet_r_2157 | endoplasmic reticulum membrane | - | W0T4N5_KLUMD or W0TBZ3_KLUMD | -
r_2157No1: elongase II or III (3-oxoicosanoyl-CoA) (No1) | 3.8052e-05 prot_W0T4N5 [cytoplasm] + pmet_r_2157 [endoplasmic reticulum membrane] => CO2 [endoplasmic reticulum membrane] + CoA [endoplasmic reticulum membrane] + 3-oxoicosanoyl-CoA [endoplasmic reticulum membrane] | several | - | W0T4N5_KLUMD | -
r_2164No1: B-ketoacyl-CoA reductase (3-hydroxyicosanoyl-CoA) (No1) | H+ [endoplasmic reticulum membrane] + 3-oxoicosanoyl-CoA [endoplasmic reticulum membrane] + NADPH [endoplasmic reticulum membrane] + 7.5689e-05 prot_W0T7P9 [cytoplasm] => NADP(+) [endoplasmic reticulum membrane] + 3-hydroxyicosanoyl-CoA [endoplasmic reticulum membrane] | several | - | W0T7P9_KLUMD | -
r_2171No1: B-hydroxyacyl-CoA dehydratase (trans-icos-2-enoyl-CoA) (No1) | 3-hydroxyicosanoyl-CoA [endoplasmic reticulum membrane] + 1.382e-10 prot_W0T8S9 [cytoplasm] => H2O [endoplasmic reticulum membrane] + trans-icos-2-enoyl-CoA [endoplasmic reticulum membrane] | several | - | W0T8S9_KLUMD | -
r_2178: trans-2-enoyl-CoA reductase (n-C20:0CoA) | H+ + NADPH + trans-icos-2-enoyl-CoA => icosanoyl-CoA + NADP(+) | endoplasmic reticulum membrane | 1.3.1.93 | W0T472_KLUMD | -
arm_r_2158: elongase II or III (3-oxodocosanoyl-CoA) (arm) | malonyl-CoA + H+ + icosanoyl-CoA => pmet_r_2158 | endoplasmic reticulum membrane | - | W0T4N5_KLUMD or W0TBZ3_KLUMD | -
r_2158No1: elongase II or III (3-oxodocosanoyl-CoA) (No1) | 3.8052e-05 prot_W0T4N5 [cytoplasm] + pmet_r_2158 [endoplasmic reticulum membrane] => CO2 [endoplasmic reticulum membrane] + CoA [endoplasmic reticulum membrane] + 3-oxodocosanoyl-CoA [endoplasmic reticulum membrane] | several | - | W0T4N5_KLUMD | -
r_2165No1: B-ketoacyl-CoA reductase (3-hydroxydocosanoyl-CoA) (No1) | H+ [endoplasmic reticulum membrane] + 3-oxodocosanoyl-CoA [endoplasmic reticulum membrane] + NADPH [endoplasmic reticulum membrane] + 7.5689e-05 prot_W0T7P9 [cytoplasm] => NADP(+) [endoplasmic reticulum membrane] + 3-hydroxydocosanoyl-CoA [endoplasmic reticulum membrane] | several | - | W0T7P9_KLUMD | -
r_2172No1: B-hydroxyacyl-CoA dehydratase (trans-docos-2-enoyl-CoA) (No1) | 3-hydroxydocosanoyl-CoA [endoplasmic reticulum membrane] + 1.382e-10 prot_W0T8S9 [cytoplasm] => H2O [endoplasmic reticulum membrane] + trans-docos-2-enoyl-CoA [endoplasmic reticulum membrane] | several | - | W0T8S9_KLUMD | -
r_2179: trans-2-enoyl-CoA reductase (n-C22:0CoA) | H+ + NADPH + trans-docos-2-enoyl-CoA => docosanoyl-CoA + NADP(+) | endoplasmic reticulum membrane | 1.3.1.93 | W0T472_KLUMD | -
arm_r_2159: elongase II or III (3-oxotetracosanoyl-CoA) (arm) | malonyl-CoA + H+ + docosanoyl-CoA => pmet_r_2159 | endoplasmic reticulum membrane | - | W0T4N5_KLUMD or W0TBZ3_KLUMD | -
r_2159No1: elongase II or III (3-oxotetracosanoyl-CoA) (No1) | 3.8052e-05 prot_W0T4N5 [cytoplasm] + pmet_r_2159 [endoplasmic reticulum membrane] => CO2 [endoplasmic reticulum membrane] + CoA [endoplasmic reticulum membrane] + 3-oxotetracosanoyl-CoA [endoplasmic reticulum membrane] | several | - | W0T4N5_KLUMD | -
r_2166No1: B-ketoacyl-CoA reductase (3-hydroxytetracosanoyl-CoA) (No1) | H+ [endoplasmic reticulum membrane] + 3-oxotetracosanoyl-CoA [endoplasmic reticulum membrane] + NADPH [endoplasmic reticulum membrane] + 7.5689e-05 prot_W0T7P9 [cytoplasm] => NADP(+) [endoplasmic reticulum membrane] + 3-hydroxytetracosanoyl-CoA [endoplasmic reticulum membrane] | several | - | W0T7P9_KLUMD | -
r_2173No1: B-hydroxyacyl-CoA dehydratase (trans-tetracos-2-enoyl-CoA) (No1) | 3-hydroxytetracosanoyl-CoA [endoplasmic reticulum membrane] + 1.382e-10 prot_W0T8S9 [cytoplasm] => H2O [endoplasmic reticulum membrane] + trans-tetracos-2-enoyl-CoA [endoplasmic reticulum membrane] | several | - | W0T8S9_KLUMD | -
r_2180: trans-2-enoyl-CoA reductase (n-C24:0CoA) | H+ + NADPH + trans-tetracos-2-enoyl-CoA => tetracosanoyl-CoA + NADP(+) | endoplasmic reticulum membrane | 1.3.1.93 | W0T472_KLUMD | -
r_2160No1: elongase III (3-oxohexacosanoyl-CoA) (No1) | malonyl-CoA [endoplasmic reticulum membrane] + H+ [endoplasmic reticulum membrane] + tetracosanoyl-CoA [endoplasmic reticulum membrane] + 3.8052e-05 prot_W0TBZ3 [cytoplasm] => CO2 [endoplasmic reticulum membrane] + CoA [endoplasmic reticulum membrane] + 3-oxohexacosanoyl-CoA [endoplasmic reticulum membrane] | several | - | W0TBZ3_KLUMD | -
r_2167No1: B-ketoacyl-CoA reductase ((S)-3-hydroxyhexacosanoyl-CoA) (No1) | H+ [endoplasmic reticulum membrane] + 3-oxohexacosanoyl-CoA [endoplasmic reticulum membrane] + NADPH [endoplasmic reticulum membrane] + 7.5689e-05 prot_W0T7P9 [cytoplasm] => NADP(+) [endoplasmic reticulum membrane] + (S)-3-hydroxyhexacosanoyl-CoA [endoplasmic reticulum membrane] | several | - | W0T7P9_KLUMD | -
r_2174No1: B-hydroxyacyl-CoA dehydratase (trans-hexacos-2-enoyl-CoA) (No1) | (S)-3-hydroxyhexacosanoyl-CoA [endoplasmic reticulum membrane] + 1.382e-10 prot_W0T8S9 [cytoplasm] => H2O [endoplasmic reticulum membrane] + trans-hexacos-2-enoyl-CoA [endoplasmic reticulum membrane] | several | - | W0T8S9_KLUMD | -
r_2181: trans-2-enoyl-CoA reductase (n-C26:0CoA) | H+ + NADPH + trans-hexacos-2-enoyl-CoA => NADP(+) + hexacosanoyl-CoA | endoplasmic reticulum membrane | 1.3.1.93 | W0T472_KLUMD | -
r_2174_REVNo1: B-hydroxyacyl-CoA dehydratase (trans-hexacos-2-enoyl-CoA) (reversible) (No1) | H2O [endoplasmic reticulum membrane] + trans-hexacos-2-enoyl-CoA [endoplasmic reticulum membrane] + 1.382e-10 prot_W0T8S9 [cytoplasm] => (S)-3-hydroxyhexacosanoyl-CoA [endoplasmic reticulum membrane] | several | - | W0T8S9_KLUMD | -
r_2173_REVNo1: B-hydroxyacyl-CoA dehydratase (trans-tetracos-2-enoyl-CoA) (reversible) (No1) | H2O [endoplasmic reticulum membrane] + trans-tetracos-2-enoyl-CoA [endoplasmic reticulum membrane] + 1.382e-10 prot_W0T8S9 [cytoplasm] => 3-hydroxytetracosanoyl-CoA [endoplasmic reticulum membrane] | several | - | W0T8S9_KLUMD | -
r_2159No2: elongase II or III (3-oxotetracosanoyl-CoA) (No2) | 3.8052e-05 prot_W0TBZ3 [cytoplasm] + pmet_r_2159 [endoplasmic reticulum membrane] => CO2 [endoplasmic reticulum membrane] + CoA [endoplasmic reticulum membrane] + 3-oxotetracosanoyl-CoA [endoplasmic reticulum membrane] | several | - | W0TBZ3_KLUMD | -
r_2172_REVNo1: B-hydroxyacyl-CoA dehydratase (trans-docos-2-enoyl-CoA) (reversible) (No1) | H2O [endoplasmic reticulum membrane] + trans-docos-2-enoyl-CoA [endoplasmic reticulum membrane] + 1.382e-10 prot_W0T8S9 [cytoplasm] => 3-hydroxydocosanoyl-CoA [endoplasmic reticulum membrane] | several | - | W0T8S9_KLUMD | -
r_2158No2: elongase II or III (3-oxodocosanoyl-CoA) (No2) | 3.8052e-05 prot_W0TBZ3 [cytoplasm] + pmet_r_2158 [endoplasmic reticulum membrane] => CO2 [endoplasmic reticulum membrane] + CoA [endoplasmic reticulum membrane] + 3-oxodocosanoyl-CoA [endoplasmic reticulum membrane] | several | - | W0TBZ3_KLUMD | -
r_2171_REVNo1: B-hydroxyacyl-CoA dehydratase (trans-icos-2-enoyl-CoA) (reversible) (No1) | H2O [endoplasmic reticulum membrane] + trans-icos-2-enoyl-CoA [endoplasmic reticulum membrane] + 1.382e-10 prot_W0T8S9 [cytoplasm] => 3-hydroxyicosanoyl-CoA [endoplasmic reticulum membrane] | several | - | W0T8S9_KLUMD | -
r_2157No2: elongase II or III (3-oxoicosanoyl-CoA) (No2) | pmet_r_2157 [endoplasmic reticulum membrane] + 3.8052e-05 prot_W0TBZ3 [cytoplasm] => CO2 [endoplasmic reticulum membrane] + CoA [endoplasmic reticulum membrane] + 3-oxoicosanoyl-CoA [endoplasmic reticulum membrane] | several | - | W0TBZ3_KLUMD | -
r_2183No1: stearoyl-CoA desaturase (n-C18:0CoA -> n-C18:1CoA), ER membrane (No1) | H+ [endoplasmic reticulum membrane] + stearoyl-CoA [endoplasmic reticulum membrane] + oxygen [endoplasmic reticulum membrane] + NADH [endoplasmic reticulum membrane] + 0.00079365 prot_W0T4Z7 [cytoplasm] => 2 H2O [endoplasmic reticulum membrane] + NAD [endoplasmic reticulum membrane] + oleoyl-CoA [endoplasmic reticulum membrane] | several | - | W0T4Z7_KLUMD | -
r_2170_REVNo1: B-hydroxyacyl-CoA dehydratase (trans-octadec-2-enoyl-CoA) (reversible) (No1) | H2O [endoplasmic reticulum membrane] + trans-octadec-2-enoyl-CoA [endoplasmic reticulum membrane] + 1.382e-10 prot_W0T8S9 [cytoplasm] => 3-hydroxyoctadecanoyl-CoA [endoplasmic reticulum membrane] | several | - | W0T8S9_KLUMD | -
r_2182No1: palmitoyl-CoA desaturase (n-C16:0CoA -> n-C16:1CoA), ER membrane (No1) | H+ [endoplasmic reticulum membrane] + palmitoyl-CoA [endoplasmic reticulum membrane] + oxygen [endoplasmic reticulum membrane] + NADH [endoplasmic reticulum membrane] + 0.00055556 prot_W0T4Z7 [cytoplasm] => 2 H2O [endoplasmic reticulum membrane] + palmitoleoyl-CoA(4-) [endoplasmic reticulum membrane] + NAD [endoplasmic reticulum membrane] | several | - | W0T4Z7_KLUMD | -
r_2169_REVNo1: B-hydroxyacyl-CoA dehydratase (trans-hexadec-2-enoyl-CoA) (reversible) (No1) | H2O [endoplasmic reticulum membrane] + trans-hexadec-2-enoyl-CoA [endoplasmic reticulum membrane] + 1.382e-10 prot_W0T8S9 [cytoplasm] => (S)-3-hydroxypalmitoyl-CoA [endoplasmic reticulum membrane] | several | - | W0T8S9_KLUMD | -

Genes: W0T6J0_KLUMD, W0T7C7_KLUMD, W0TCM8_KLUMD, Kluyveromyces_marxianus@Seq_1186, W0T472_KLUMD, W0T4N5_KLUMD, W0TBZ3_KLUMD, W0T7P9_KLUMD, W0T8S9_KLUMD, W0T4Z7_KLUMD